Pathway: Amphetamine addiction - Bubalus bubalis (water buffalo)
KEGG pathway bbub05031
Organism: Bubalus bubalis (water buffalo) (Eukaryotes > Animals > Mammals > Artiodactyla)
Projected from a reference pathway through KEGG orthologs, so not all of it need apply to this organism.
Class: Human Diseases > Substance dependence

Interactions and regulation (reference wiring, genes placed by orthology)
  Key: -> activation, -| inhibition, => induced expression, =| repressed expression, --- binding, -+- dissociation, ..> indirect effect, -/- lost interaction, ... state change.
  Dopamine -> DRD1
  Amfetamine (INN) -| MAOA/MAOB
  PRKCA/PRKCB/PRKCG -> SLC6A3
  SLC6A3 --- STX1A
  L-Glutamate -> GRIN1 group (GRIN1, GRIN2A, GRIN2B, GRIN2C, GRIN2D, GRIN3A, GRIN3B); GRIA1 group (GRIA1, GRIA2, GRIA3, GRIA4)
  Calcium cation --- CALML4 group (CALML4, CALM1, CALM3, CALML6, CALM2, 102393421 [CALM], 102403292 [CALM], 102405655 [CALM], 102416387 [CALM], 123466194 [CALM])
  CALML4 group -> CAMK2G group (CAMK2G, CAMK2B, CAMK2A, CAMK2D, CAMK4)
  CAMK2G group -> CREB1 group (CREB1, ATF2, ATF4, CREB3, CREB3L4, CREB3L3, CREB3L1, CREB3L2, CREB5, ATF6B, 112580290 [ATF4])
  CREB1 group => PDYN; ARC; FOS
  Amfetamine (INN) -> TH
  Amfetamine (INN) -> CAMK2B group (CAMK2G, CAMK2B, CAMK2A, CAMK2D)
  CAMK2B group -> SLC6A3
  DRD1 -> GNAS/112577614 [GNAS]
  GNAS/112577614 [GNAS] -> ADCY5
  ADCY5 -> 3',5'-Cyclic AMP
  3',5'-Cyclic AMP -> PRKACA/PRKACB
  PRKACA/PRKACB -> GRIA1 group; GRIN1 group; CACNA1C/CACNA1D (phosphorylation)
  PPP1R1B -| PPP1CC/PPP1CA/PPP1CB
  PPP1CC/PPP1CA/PPP1CB -| CREB1 group (dephosphorylation)
  CALML4 group -> PPP3CA group (PPP3CA, PPP3CB, PPP3CC, PPP3R2)
  CREB1 group => FOSB
  FOSB --- JUN; SIRT1; HDAC2/HDAC1
  FOSB =| FOS
  SIRT1 =| FOS
  HDAC2/HDAC1 =| FOS

Genes
  MAOA (102404714): amine oxidase [flavin-containing] A [K00274; EC 1.4.3.4]
  MAOB (102405347): amine oxidase [flavin-containing] B [K00274; EC 1.4.3.4]
  TH (102395073): tyrosine 3-monooxygenase [K00501; EC 1.14.16.2]
  DDC (102405051): aromatic-L-amino-acid decarboxylase isoform X1 [K01593; EC 4.1.1.28, 4.1.1.105]
  CALML4 (102391725): calmodulin-like protein 4 isoform X1 [K02183]
  102393421: calmodulin-1-like [K02183]
  CALM1 (102396094): calmodulin-1 isoform X2 [K02183]
  102403292: calmodulin-1-like [K02183]
  102405655: calmodulin [K02183]
  CALM3 (102406525): calmodulin-3 [K02183]
  CALML6 (102408582): LOW QUALITY PROTEIN: calmodulin-like protein 6 [K02183]
  CALM2 (102410813): calmodulin-2 [K02183]
  102416387: calmodulin [K02183]
  123466194: calmodulin-1-like [K02183]
  PRKCA (102415611): protein kinase C alpha type isoform X4 [K02677; EC 2.7.11.13]
  DRD1 (102399173): D(1A) dopamine receptor [K04144]
  PRKACA (102392366): cAMP-dependent protein kinase catalytic subunit alpha isoform X1 [K04345; EC 2.7.11.11]
  PRKACB (102413383): cAMP-dependent protein kinase catalytic subunit beta isoform X4 [K04345; EC 2.7.11.11]
  PPP3CA (102400064): serine/threonine-protein phosphatase 2B catalytic subunit alpha isoform isoform X1 [K04348; EC 3.1.3.16]
  PPP3CB (102414534): serine/threonine-protein phosphatase 2B catalytic subunit beta isoform isoform X7 [K04348; EC 3.1.3.16]
  PPP3CC (102415631): serine/threonine-protein phosphatase 2B catalytic subunit gamma isoform isoform X1 [K04348; EC 3.1.3.16]
  ATF4 (102393344): cyclic AMP-dependent transcription factor ATF-4 [K04374]
  112580290: cyclic AMP-dependent transcription factor ATF-4-like [K04374]
  FOS (102393791): proto-oncogene C-Fos [K04379]
  JUN (102405224): transcription factor AP-1 [K04448]
  ATF2 (102410577): cyclic AMP-dependent transcription factor ATF-2 isoform X1 [K04450]
  CAMK2G (102389415): calcium/calmodulin-dependent protein kinase type II subunit gamma isoform X19 [K04515; EC 2.7.11.17]
  CAMK2B (102396037): calcium/calmodulin-dependent protein kinase type II subunit beta isoform X1 [K04515; EC 2.7.11.17]
  CAMK2A (102397549): calcium/calmodulin-dependent protein kinase type II subunit alpha isoform X1 [K04515; EC 2.7.11.17]
  CAMK2D (102416446): calcium/calmodulin-dependent protein kinase type II subunit delta isoform X7 [K04515; EC 2.7.11.17]
  STX1A (102395420): syntaxin-1A isoform X2 [K04560]
  GNAS (102408597): guanine nucleotide-binding protein G(s) subunit alpha isoforms XLas isoform X1 [K04632]
  112577614: neuroendocrine secretory protein 55 [K04632]
  CACNA1C (102407190): voltage-dependent L-type calcium channel subunit alpha-1C isoform X9 [K04850]
  CACNA1D (102405249): voltage-dependent L-type calcium channel subunit alpha-1D isoform X1 [K04851]
  SLC6A3 (102401631): LOW QUALITY PROTEIN: sodium-dependent dopamine transporter [K05036]
  GRIA1 (102406405): glutamate receptor 1 isoform X3 [K05197]
  GRIA2 (102391738): glutamate receptor 2 isoform X4 [K05198]
  GRIA3 (102399596): glutamate receptor 3 isoform X2 [K05199]
  GRIA4 (102409370): glutamate receptor 4 isoform X1 [K05200]
  GRIN1 (102403040): glutamate receptor ionotropic, NMDA 1 isoform X4 [K05208]
  GRIN2A (102409649): glutamate receptor ionotropic, NMDA 2A [K05209]
  GRIN2B (102412577): glutamate receptor ionotropic, NMDA 2B [K05210]
  GRIN2C (102395890): glutamate receptor ionotropic, NMDA 2C [K05211]
  GRIN2D (102389891): glutamate receptor ionotropic, NMDA 2D [K05212]
  GRIN3A (102404799): glutamate receptor ionotropic, NMDA 3A [K05213]
  GRIN3B (102400931): glutamate receptor ionotropic, NMDA 3B [K05214]
  CAMK4 (102389738): calcium/calmodulin-dependent protein kinase type IV [K05869; EC 2.7.11.17]
  CREB1 (102401906): cyclic AMP-responsive element-binding protein 1 isoform X1 [K05870]
  HDAC2 (102400806): histone deacetylase 2 [K06067; EC 3.5.1.98]
  HDAC1 (102407100): histone deacetylase 1 isoform X1 [K06067; EC 3.5.1.98]
  PPP3R2 (102400804): calcineurin subunit B type 2 [K06268]
  PPP1CC (102393123): serine/threonine-protein phosphatase PP1-gamma catalytic subunit [K06269; EC 3.1.3.16]
  PPP1CA (102395266): serine/threonine-protein phosphatase PP1-alpha catalytic subunit [K06269; EC 3.1.3.16]
  PPP1CB (102396799): serine/threonine-protein phosphatase PP1-beta catalytic subunit [K06269; EC 3.1.3.16]
  ADCY5 (102405387): adenylate cyclase type 5 [K08045; EC 4.6.1.1]
  SLC18A2 (102408717): synaptic vesicular amine transporter isoform X1 [K08155]
  SLC18A1 (102409259): chromaffin granule amine transporter [K08155]
  FOSB (102392245): protein FosB [K09029]
  CREB5 (102400864): cyclic AMP-responsive element-binding protein 5 isoform X4 [K09047]
  CREB3 (102395032): cyclic AMP-responsive element-binding protein 3 [K09048]
  CREB3L4 (102398301): cyclic AMP-responsive element-binding protein 3-like protein 4 isoform X2 [K09048]
  CREB3L3 (102400784): cyclic AMP-responsive element-binding protein 3-like protein 3 isoform X1 [K09048]
  CREB3L1 (102406078): cyclic AMP-responsive element-binding protein 3-like protein 1 isoform X1 [K09048]
  CREB3L2 (102416630): cyclic AMP-responsive element-binding protein 3-like protein 2 [K09048]
  ATF6B (102392963): cyclic AMP-dependent transcription factor ATF-6 beta isoform X3 [K09049]
  SIRT1 (102409911): NAD-dependent protein deacetylase sirtuin-1 isoform X1 [K11411; EC 2.3.1.286]
  PPP1R1B (102396013): protein phosphatase 1 regulatory subunit 1B isoform X2 [K15494]
  PDYN (102407674): proenkephalin-B [K15840]
  ARC (102398404): activity-regulated cytoskeleton-associated protein [K15867]
  PRKCB (102407189): protein kinase C beta type isoform X2 [K19662; EC 2.7.11.13]
  PRKCG (102397646): protein kinase C gamma type [K19663; EC 2.7.11.13]
